# Streptomycin biosynthesis - Burkholderia glumae BGR1
KEGG pathway bgl00521
Organism: Burkholderia glumae BGR1 (Prokaryotes > Bacteria > Betaproteobacteria > Burkholderia)
Genes are placed on KEGG's reference pathway by orthology. The organism may not use every step.
Class: Metabolism > Biosynthesis of other secondary metabolites

dTDP-L-Rha biosynthesis, Glc-1P => dTDP-L-Rha (module M00793, complete in this genome):
1) D-Glucose 1-phosphate => dTDP-glucose. dTTP + D-Glucose 1-phosphate <=> Diphosphate + dTDP-glucose (R02328, EC 2.7.7.24). Catalysed by glucose-1-phosphate thymidylyltransferase: bglu_1g07270.
2) dTDP-glucose => dTDP-4-oxo-6-deoxy-D-glucose. dTDP-glucose <=> dTDP-4-oxo-6-deoxy-D-glucose + H2O (R06513, EC 4.2.1.46). Catalysed by dTDP-glucose 4,6-dehydratase: bglu_1g07260.
3) dTDP-4-oxo-6-deoxy-D-glucose <=> dTDP-4-dehydro-beta-L-rhamnose (R06514, EC 5.1.3.13). Catalysed by dTDP-4-dehydrorhamnose 3,5-epimerase: bglu_1g07280.
4) dTDP-4-dehydro-beta-L-rhamnose => dTDP-L-rhamnose. dTDP-L-rhamnose + NADP+ <=> dTDP-4-dehydro-beta-L-rhamnose + NADPH + H+ (R02777, EC 1.1.1.133). Catalysed by dTDP-4-dehydrorhamnose reductase: bglu_1g07290, bglu_2g02980.

Further reactions:
- D-Glucose 1-phosphate <=> D-Glucose 6-phosphate (R08639, EC 5.4.2.2). Catalysed by phosphomannomutase / phosphoglucomutase: bglu_1g07480.
- 1D-myo-Inositol 3-phosphate => myo-Inositol. 1D-myo-Inositol 3-phosphate + H2O <=> myo-Inositol + Orthophosphate (R01187, EC 3.1.3.25). Catalysed by myo-inositol-1(or 4)-monophosphatase: bglu_1g10600, bglu_1g23690.
- myo-Inositol => 2,4,6/3,5-Pentahydroxycyclohexanone. myo-Inositol + NAD+ <=> 2,4,6/3,5-Pentahydroxycyclohexanone + NADH + H+ (R01183, EC 1.1.1.18). Catalysed by myo-inositol 2-dehydrogenase / D-chiro-inositol 1-dehydrogenase: bglu_1g21980, bglu_1g21990.
- D-Glucose => D-Glucose 6-phosphate. ATP + D-Glucose <=> ADP + D-Glucose 6-phosphate (R00299, EC 2.7.1.2). Catalysed by glucokinase: bglu_1g08040.

Modules complete in this genome:
- dTDP-L-Rha biosynthesis, Glc-1P => dTDP-L-Rha (M00793)
